Nucleotide interconversion in Alistipes provencensis DSM 102308
Subsystem of AGORA2 Alistipes provencensis DSM 102308, a genome-scale metabolic model of Alistipes provencensis DSM 102308, version 2.01. It holds 53 reactions and 30 genes.

1. Adenylate Kinase (ADK1), EC 2.7.4.3
   AMP + ATP <-> 2 ADP  (cytosol)
   Genes: BN5935_RS02515

2. adenylate kinase (Inorganic triphosphate) (ADK2), EC 2.7.4.3
   AMP + triphosphate(5-) <-> ADP + Diphosphate  (cytosol)
   Genes: BN5935_RS02515

3. ADPribose Diphosphatase (ADPRDP), EC 3.6.1.13
   ADPribose + H2O -> AMP + 2 H+ + alpha-D-Ribose 5-phosphate  (cytosol)
   Genes: BN5935_RS00730

4. 3, 5-Bisphosphate Nucleotidase (BPNT), EC 3.1.3.7, 3.1.3.97
   H2O + adenosine 3,5-bismonophosphate(4-) -> AMP + phosphate  (cytosol)
   Genes: BN5935_RS00380

5. CTP Synthase (NH3) (CTPS1), EC 6.3.4.2
   ATP + Ammonium + UTP -> ADP + CTP + 2 H+ + phosphate  (cytosol)
   Genes: BN5935_RS00210

6. Nucleoside triphosphate pyrophosphorylase (ctp) (NTPP4), EC 3.6.1.65, 3.6.1.8, 3.6.1.9
   CTP + H2O -> CMP + H+ + Diphosphate  (cytosol)
   Genes: BN5935_RS11980

7. ribonucleoside-triphosphate reductase (CTP) (RNTR3), EC 1.17.4.2
   CTP + Reduced thioredoxin -> dCTP + H2O + Oxidized thioredoxin  (cytosol)
   Genes: BN5935_RS11740

8. ATPcytidine 5-Phosphotransferase (CYTDK1), EC 2.7.1.213, 2.7.1.48
   ATP + Cytidine -> ADP + CMP + H+  (cytosol)
   Genes: BN5935_RS12620

9. cytidine kinase (GTP) (CYTDK2), EC 2.7.1.213, 2.7.1.48
   Cytidine + GTP -> CMP + GDP + H+  (cytosol)
   Genes: BN5935_RS12620

10. ITPcytidine 5-phosphotransferase (CYTDK3), EC 2.7.4.14
   Cytidine + ITP(3-) -> CMP + H+ + IDP(3-)  (cytosol)
   Genes: BN5935_RS12620

11. UTPcytidine 5-phosphotransferase (CYTDK4), EC 2.7.1.48
   Cytidine + UTP -> CMP + H+ + UDP  (cytosol)
   Genes: BN5935_RS12620

12. Cytidylate Kinase (CMP) (CYTK1), EC 2.7.4.14, 2.7.4.25
   ATP + CMP <-> ADP + CDP  (cytosol)
   Genes: BN5935_RS04200 or BN5935_RS01080

13. Cytidylate Kinase (dCMP) (CYTK2), EC 2.7.4.13, 2.7.4.14, 2.7.4.25
   ATP + dCMP <-> ADP + dCDP  (cytosol)
   Genes: BN5935_RS01080 or BN5935_RS04200

14. Deoxyuridine Kinase (ATP:Deoxyuridine) (DURIK1), EC 2.7.1.145, 2.7.1.21
   ATP + Deoxyuridine -> ADP + dUMP + H+  (cytosol)
   Genes: BN5935_RS03740

15. Thymidylate Synthase (TMDS), EC 2.1.1.45
   dUMP + 5,10-Methylenetetrahydrofolate -> 7,8-Dihydrofolate + dTMP  (cytosol)
   Genes: BN5935_RS07755

16. DTMP Kinase (DTMPK), EC 2.7.4.12, 2.7.4.13, 2.7.4.9
   ATP + dTMP -> ADP + dTDP  (cytosol)
   Genes: BN5935_RS10070

17. Nucleoside-Diphosphate Kinase (ATP:dTDP) (NDPK4), EC 2.7.4.6
   ATP + dTDP <-> ADP + dTTP  (cytosol)

18. Nucleoside triphosphate pyrophosphorylase (dttp) (NTPP7), EC 3.6.1.19
   dTTP + H2O -> dTMP + H+ + Diphosphate  (cytosol)
   Genes: BN5935_RS11980

19. ATP:dUMP Phosphotransferase (URIDK3), EC 3.2.1.18
   ATP + dUMP <-> ADP + dUDP  (cytosol)
   Genes: BN5935_RS10070

20. Deoxyuridine Phosphorylase (DURIPP), EC 2.4.2.1, 2.4.2.2, 2.4.2.3, 2.4.2.4
   Deoxyuridine + phosphate <-> 2-Deoxy-D-ribose 1-phosphate + uracil  (cytosol)
   Genes: BN5935_RS12190 or BN5935_RS08825

21. Inosine hydrolase (INSH), EC 3.2.2.8
   H2O + Inosine -> Hypoxanthine + D-ribose  (cytosol)
   Genes: BN5935_RS06335

22. 5-Nucleotidase (AMP) (NTD7), EC 3.1.3.5
   AMP + H2O -> Adenosine + phosphate  (cytosol)
   Genes: BN5935_RS02565 or BN5935_RS05725

23. Purine-Nucleoside Phosphorylase (Adenosine) (PUNP1), EC 2.4.2.1
   Adenosine + phosphate <-> Adenine + alpha-D-Ribose 1-phosphate  (cytosol)
   Genes: BN5935_RS12190 or BN5935_RS08825

24. Purine-Nucleoside Phosphorylase (Xanthosine) (PUNP7), EC 2.4.2.-, 2.4.2.1
   phosphate + xanthosine <-> alpha-D-Ribose 1-phosphate + Xanthine  (cytosol)
   Genes: BN5935_RS08825 or BN5935_RS12190

25. nucleoside-triphosphatase (GTP) (NTP3), EC 3.6.1.15, 3.6.1.5, 3.6.5.1
   GTP + H2O -> GDP + H+ + phosphate  (cytosol)
   Genes: BN5935_RS03600

26. Nucleoside Triphosphate Pyrophosphorylase (dITP) (NTPP10), EC 3.6.1.-, 3.6.1.66
   dITP(4-) + H2O -> 2-deoxyinosine 5-phosphate(2-) + H+ + Diphosphate  (cytosol)
   Genes: BN5935_RS04935

27. Nucleoside Triphosphate Pyrophosphorylase (XTP) (NTPP11), EC 3.6.1.19
   H2O + XTP -> H+ + Diphosphate + Xanthosine 5-phosphate  (cytosol)
   Genes: BN5935_RS04935

28. GMP Synthase (GMPS2), EC 6.3.5.2
   ATP + L-glutamine + H2O + Xanthosine 5-phosphate -> AMP + L-glutamate + GMP + 2 H+ + Diphosphate  (cytosol)
   Genes: BN5935_RS09955 or BN5935_RS09955

29. Guanylate Kinase (GMP:ATP) (GK1), EC 2.7.4.8
   ATP + GMP <-> ADP + GDP  (cytosol)
   Genes: BN5935_RS11095

30. guanylate kinase (GMPdATP) (GK2), EC 2.7.4.8
   dATP + GMP <-> dADP + GDP  (cytosol)
   Genes: BN5935_RS11095

31. ATP:AMP Phosphotransferase Ec:2.7.4.11 (r0345)
   ATP + dAMP(2-) <-> ADP + dADP  (cytosol)
   Genes: BN5935_RS02515

32. 5-Nucleotidase (GMP) (NTD9), EC 3.1.3.5
   GMP + H2O -> Guanosine + phosphate  (cytosol)
   Genes: BN5935_RS02565 or BN5935_RS05725

33. Guanosine ribohydrolase (GNNUC), EC 3.2.2.1
   Guanosine + H2O -> Guanine + D-ribose  (cytosol)
   Genes: BN5935_RS06335

34. 5-Nucleotidase (XMP) (NTD10), EC 3.1.3.5
   H2O + Xanthosine 5-phosphate -> phosphate + xanthosine  (cytosol)
   Genes: BN5935_RS02565 or BN5935_RS05725

35. Xanthosine hydrolase (XTSNH), EC 3.2.2.8
   H2O + xanthosine -> D-ribose + Xanthine  (cytosol)
   Genes: BN5935_RS06335

36. Nucleoside triphosphate pyrophosphorylase (atp) (NTPP6), EC 3.6.1.8, 3.6.1.9
   ATP + H2O -> AMP + H+ + Diphosphate  (cytosol)
   Genes: BN5935_RS11980

37. Nucleoside triphosphate pyrophosphorylase (utp) (NTPP8), EC 3.6.1.8, 3.6.1.9
   H2O + UTP -> H+ + Diphosphate + UMP  (cytosol)
   Genes: BN5935_RS11980

38. UMP Kinase (UMPK), EC 2.7.4.14, 2.7.4.22, 2.7.4.4
   ATP + UMP <-> ADP + UDP  (cytosol)
   Genes: BN5935_RS03390

39. Nucleoside Triphosphate Pyrophosphorylase (ITP) (NTPP9), EC 3.6.1.-, 3.6.1.8, 3.6.1.9
   H2O + ITP(3-) -> H+ + IMP + Diphosphate  (cytosol)
   Genes: BN5935_RS04935

40. Adenylosuccinate Synthase (ADSS), EC 6.3.4.4
   L-aspartate + GTP + IMP -> N6-(1,2-Dicarboxyethyl)-AMP + GDP + 2 H+ + phosphate  (cytosol)
   Genes: BN5935_RS13730

41. IMP Dehydrogenase (IMPD), EC 1.1.1.205
   H2O + IMP + NAD+ -> H+ + NADH + Xanthosine 5-phosphate  (cytosol)
   Genes: BN5935_RS09950

42. guanosine-3,5-bis(diphosphate) 3-diphosphatase (PPGPPDP), EC 3.1.7.2
   H2O + Guanosine 3,5-bis(diphosphate) -> GDP + Diphosphate  (cytosol)
   Genes: BN5935_RS05935 or BN5935_RS10635

43. Ribonucleoside-Diphosphate Reductase (GDP) (RNDR2), EC 1.17.4.1
   GDP + Reduced thioredoxin -> dGDP + H2O + Oxidized thioredoxin  (cytosol)
   Genes: BN5935_RS01390 or BN5935_RS14110 or BN5935_RS12135

44. Deoxyguanylate Kinase (dGMP:ATP) (DGK1), EC 2.7.4.12, 2.7.4.13, 2.7.4.8
   ATP + dGMP <-> ADP + dGDP  (cytosol)
   Genes: BN5935_RS11095

45. ribonucleoside-triphosphate reductase (ATP) (RNTR1), EC 1.17.4.2
   ATP + Reduced thioredoxin -> dATP + H2O + Oxidized thioredoxin  (cytosol)
   Genes: BN5935_RS11740

46. ribonucleoside-triphosphate reductase (GTP) (RNTR2), EC 1.17.4.2
   GTP + Reduced thioredoxin -> dGTP + H2O + Oxidized thioredoxin  (cytosol)
   Genes: BN5935_RS11740

47. Nucleoside triphosphate pyrophosphorylase (dgtp) (NTPP1), EC 3.6.1.-, 3.6.1.19, 3.6.1.9
   dGTP + H2O -> dGMP + H+ + Diphosphate  (cytosol)
   Genes: BN5935_RS11980

48. 5-Nucleotidase (dGMP) (NTD8), EC 3.1.3.5, 3.1.3.89
   dGMP + H2O -> Deoxyguanosine + phosphate  (cytosol)
   Genes: BN5935_RS02565 or BN5935_RS05725

49. ATP:Deoxyguanosine 5-Phosphotransferase (r0456), EC 2.7.1.113
   ATP + Deoxyguanosine -> ADP + dGMP + H+  (cytosol)
   Genes: BN5935_RS00360 and BN5935_RS00360

50. ribonucleoside-triphosphate reductase (UTP) (RNTR4), EC 1.17.4.2
   Reduced thioredoxin + UTP -> dUTP + H2O + Oxidized thioredoxin  (cytosol)
   Genes: BN5935_RS11740

51. Thymidine Kinase (ATP:Thymidine) (TMDK1), EC 2.7.1.145, 2.7.1.21
   ATP + Thymidine -> ADP + dTMP + H+  (cytosol)
   Genes: BN5935_RS03740

52. Deoxyadenosine Kinase (DADNK), EC 2.7.1.145, 2.7.1.74, 2.7.1.76
   ATP + 2-deoxyadenosine -> ADP + dAMP(2-) + H+  (cytosol)
   Genes: BN5935_RS00360 and BN5935_RS00360

53. 5-Nucleotidase (dAMP) (NTD6), EC 3.1.3.5, 3.1.3.89
   dAMP(2-) + H2O -> 2-deoxyadenosine + phosphate  (cytosol)
   Genes: BN5935_RS02565 or BN5935_RS05725

Genes: BN5935_RS02515, BN5935_RS00730, BN5935_RS13730, BN5935_RS00380, BN5935_RS00210, BN5935_RS12620, BN5935_RS04200, BN5935_RS01080, BN5935_RS00360, BN5935_RS11095, BN5935_RS10070, BN5935_RS03740, BN5935_RS12190, BN5935_RS08825, BN5935_RS09955, BN5935_RS06335, BN5935_RS09950, BN5935_RS02565, BN5935_RS05725, BN5935_RS03600, BN5935_RS11980, BN5935_RS04935, BN5935_RS05935, BN5935_RS10635, BN5935_RS01390, BN5935_RS14110, BN5935_RS12135, BN5935_RS11740, BN5935_RS07755, BN5935_RS03390